L-histidine biosynthesis in Xanthomonas pisi

Class: Amino-acid biosynthesis. Proteins placed by automatic annotation (unreviewed entries).

Sub-pathway: L-histidine from 5-phospho-alpha-D-ribose 1-diphosphate
Step 1 of 9: ATP phosphoribosyltransferase (EC 2.4.2.17). Genes: hisG (XpiCFBP4643_02440, A0A2S7D7B1)
  1-(5-phospho-beta-D-ribosyl)-ATP + diphosphate = 5-phospho-alpha-D-ribose 1-diphosphate + ATP [RHEA:18473]
Step 3 of 9: phosphoribosyl-AMP cyclohydrolase (EC 3.5.4.19); phosphoribosyl-ATP diphosphatase (EC 3.6.1.31). Genes: hisI (XpiCFBP4643_02405, A0A2S7D796)
  1-(5-phospho-beta-D-ribosyl)-5'-AMP + H2O = 1-(5-phospho-beta-D-ribosyl)-5-[(5-phospho-beta-D-ribosylamino)methylideneamino]imidazole-4-carboxamide [RHEA:20049]
  1-(5-phospho-beta-D-ribosyl)-ATP + H2O = 1-(5-phospho-beta-D-ribosyl)-5'-AMP + diphosphate + H(+) [RHEA:22828]
Step 4 of 9: 1-(5-phosphoribosyl)-5-[(5-phosphoribosylamino)methylideneamino]imidazole-4-carboxamide isomerase (EC 5.3.1.16). Genes: hisA (XpiCFBP4643_02415, A0A2S7D7B0)
  1-(5-phospho-beta-D-ribosyl)-5-[(5-phospho-beta-D-ribosylamino)methylideneamino]imidazole-4-carboxamide = 5-[(5-phospho-1-deoxy-D-ribulos-1-ylimino)methylamino]-1-(5-phospho-beta-D-ribosyl)imidazole-4-carboxamide [RHEA:15469]
Step 5 of 9: imidazole glycerol-phosphate synthase (EC 4.3.2.10). Genes: hisF (XpiCFBP4643_02410, A0A2S7D7H8)
  5-[(5-phospho-1-deoxy-D-ribulos-1-ylimino)methylamino]-1-(5-phospho-beta-D-ribosyl)imidazole-4-carboxamide + L-glutamine = D-erythro-1-(imidazol-4-yl)glycerol 3-phosphate + 5-amino-1-(5-phospho-beta-D-ribosyl)imidazole-4-carboxamide + L-glutamate + H(+) [RHEA:24793]
Step 5 of 9: imidazole glycerol-phosphate synthase (EC 4.3.2.10); glutaminase (EC 3.5.1.2). Genes: hisH (XpiCFBP4643_02420, A0A2S7D7A4)
  5-[(5-phospho-1-deoxy-D-ribulos-1-ylimino)methylamino]-1-(5-phospho-beta-D-ribosyl)imidazole-4-carboxamide + L-glutamine = D-erythro-1-(imidazol-4-yl)glycerol 3-phosphate + 5-amino-1-(5-phospho-beta-D-ribosyl)imidazole-4-carboxamide + L-glutamate + H(+) [RHEA:24793]
  L-glutamine + H2O = L-glutamate + NH4(+) [RHEA:15889]
Step 6 of 9: imidazoleglycerol-phosphate dehydratase (EC 4.2.1.19); histidinol-phosphatase (EC 3.1.3.15). Genes: hisB (XpiCFBP4643_02425, A0A2S7D7B5)
  D-erythro-1-(imidazol-4-yl)glycerol 3-phosphate = 3-(imidazol-4-yl)-2-oxopropyl phosphate + H2O [RHEA:11040]
  L-histidinol phosphate + H2O = L-histidinol + phosphate [RHEA:14465]
Step 7 of 9: histidinol-phosphate transaminase (EC 2.6.1.9). Genes: hisC (XpiCFBP4643_02430, A0A2S7D7B3)
  L-histidinol phosphate + 2-oxoglutarate = 3-(imidazol-4-yl)-2-oxopropyl phosphate + L-glutamate [RHEA:23744]
Step 9 of 9: histidinol dehydrogenase (EC 1.1.1.23). Genes: hisD (XpiCFBP4643_02435, A0A2S7D7J2)
  L-histidinol + 2 NAD(+) + H2O = L-histidine + 2 NADH + 3 H(+) [RHEA:20641]
